Organism: Ottowia beijingensis. Proteins placed by automatic annotation (unreviewed entries).

Sub-pathway: CMP-3-deoxy-D-manno-octulosonate from 3-deoxy-D-manno-octulosonate and CTP
Step 1 of 1: 3-deoxy-manno-octulosonate cytidylyltransferase (EC 2.7.7.38). Genes: kdsB (H0I39_16040, A0A853IXN2)
  3-deoxy-alpha-D-manno-oct-2-ulosonate + CTP = CMP-3-deoxy-beta-D-manno-octulosonate + diphosphate [RHEA:23448]

Pathway: CMP-3-deoxy-D-manno-octulosonate biosynthesis (nucleotide-sugar biosynthesis) in Ottowia beijingensis.
